Organism: Ephemeroptericola cinctiostellae. Proteins placed by automatic annotation (unreviewed entries).

Sub-pathway: 2-oxobutanoate from L-threonine
Step 1 of 1: threonine ammonia-lyase (EC 4.3.1.19). Genes: ilvA (DTO96_100445, A0A345D8P7)
  L-threonine = 2-oxobutanoate + NH4(+) [RHEA:22108]

Sub-pathway: L-isoleucine from 2-oxobutanoate
Step 1 of 4: acetolactate synthase (EC 2.2.1.6). Genes: ilvH (DTO96_102271, A0A345DDS8), ilvI (DTO96_102272, A0A345DDS9)
  2 pyruvate + H(+) = (2S)-2-acetolactate + CO2 [RHEA:25249]
Step 2 of 4: ketol-acid reductoisomerase (NADP(+)) (EC 1.1.1.86); ketol-acid reductoisomerase [NAD(P)(+)] (EC 1.1.1.383). Genes: ilvC (DTO96_102270, A0A345DDS7)
  (2R)-2,3-dihydroxy-3-methylbutanoate + NADP(+) = (2S)-2-acetolactate + NADPH + H(+) [RHEA:22068]
  (2R,3R)-2,3-dihydroxy-3-methylpentanoate + NADP(+) = (S)-2-ethyl-2-hydroxy-3-oxobutanoate + NADPH + H(+) [RHEA:13493]
Step 3 of 4: dihydroxy-acid dehydratase (EC 4.2.1.9). Genes: ilvD (DTO96_102358, A0A345DE15)
  (2R)-2,3-dihydroxy-3-methylbutanoate = 3-methyl-2-oxobutanoate + H2O [RHEA:24809]
  (2R,3R)-2,3-dihydroxy-3-methylpentanoate = (S)-3-methyl-2-oxopentanoate + H2O [RHEA:27694]

Pathway: L-isoleucine biosynthesis (amino-acid biosynthesis) in Ephemeroptericola cinctiostellae.
